AGORA2 Prevotella denticola CRIS 18C A: Fatty acid synthesis
Organism: Prevotella denticola CRIS 18C A
107 reactions and 15 genes.
Reactions are grouped by the subsystem they have in other AGORA2 strains.

reaction | equation | compartment | EC | gene rule | PMID
3OAS2M3: 2-methylpropionyl-ACPmalonyl-[acyl-carrier-protein] C-acyltransferase (decarboxylating) | 2-methylpropionyl-ACP,isobutyryl-ACP + proton + Malonyl-[acyl-carrier protein] → 4-methyl-3-oxo-pentanoyl-ACP + acyl carrier protein + Carbon dioxide | cytoplasm | 2.3.1.41 | (HMPREF9303_RS07825 or HMPREF9303_RS08860) and HMPREF9303_RS03960 | -
3OAR4M5: 4-methyl-3-oxo-pentanoyl-ACPNADP+ oxidoreductase | 4-methyl-3-oxo-pentanoyl-ACP + proton + Nicotinamide adenine dinucleotide phosphate - reduced ⇌ 4-methyl-3-hydroxy-pentanoyl-ACP + Nicotinamide adenine dinucleotide phosphate | cytoplasm | 1.1.1.100 | HMPREF9303_RS05630 or HMPREF9303_RS07815 or HMPREF9303_RS07770 | -
3OAS3M4: 3-methylbutanoyl-ACPmalonyl-[acyl-carrier-protein] C-acyltransferase (decarboxylating) | 3-methylbutanoyl-ACP,isovaleryl-ACP + proton + Malonyl-[acyl-carrier protein] → 5-methyl-3-oxo-hexanoyl-ACP + acyl carrier protein + Carbon dioxide | cytoplasm | 2.3.1.41 | HMPREF9303_RS03960 and (HMPREF9303_RS08860 or HMPREF9303_RS07825) | -
3OAR5M6: 5-methyl-3-oxo-hexanoyl-ACPNADP+ oxidoreductase | 5-methyl-3-oxo-hexanoyl-ACP + proton + Nicotinamide adenine dinucleotide phosphate - reduced ⇌ 5-methyl-3-hydroxy-hexanoyl-ACP + Nicotinamide adenine dinucleotide phosphate | cytoplasm | 1.1.1.100 | HMPREF9303_RS07815 or HMPREF9303_RS05630 or HMPREF9303_RS07770 | -
3HAD5M6: 5-methyl-3-hydroxy-hexanoyl-ACP hydro-lyase | 5-methyl-3-hydroxy-hexanoyl-ACP → 5-methyl-trans-hex-2-enoyl-ACP + Water | cytoplasm | 4.2.1.59 | - | -
EAR5M6x: 5-methyl-trans-hex-2-enoyl-ACPNAD+ oxidoreductase (A-specific) | 5-methyl-trans-hex-2-enoyl-ACP + proton + Nicotinamide adenine dinucleotide - reduced → 5-methyl-hexanoyl-ACP + Nicotinamide adenine dinucleotide | cytoplasm | 1.3.1.9 | HMPREF9303_RS11390 | -
3OAS5M6: 5-methyl-hexanoyl-ACPmalonyl-[acyl-carrier-protein] C-acyltransferase (decarboxylating) | 5-methyl-hexanoyl-ACP + proton + Malonyl-[acyl-carrier protein] → 7-methyl-3-oxo-octanoyl-ACP + acyl carrier protein + Carbon dioxide | cytoplasm | 2.3.1.41 | (HMPREF9303_RS08860 or HMPREF9303_RS07825) and HMPREF9303_RS03960 | -
3OAR7M8: 7-methyl-3-oxo-octanoyl-ACPNADP+ oxidoreductase | 7-methyl-3-oxo-octanoyl-ACP + proton + Nicotinamide adenine dinucleotide phosphate - reduced ⇌ 7-methyl-3-hydroxy-octanoyl-ACP + Nicotinamide adenine dinucleotide phosphate | cytoplasm | 1.1.1.100 | HMPREF9303_RS05630 or HMPREF9303_RS07815 or HMPREF9303_RS07770 | -
3HAD7M8: 7-methyl-3-hydroxy-octanoyl-ACP hydro-lyase | 7-methyl-3-hydroxy-octanoyl-ACP → 7-methyl-trans-oct-2-enoyl-ACP + Water | cytoplasm | 4.2.1.59 | - | -
EAR7M8x: 7-methyl-trans-oct-2-enoyl-ACPNAD+ oxidoreductase (A-specific) | 7-methyl-trans-oct-2-enoyl-ACP + proton + Nicotinamide adenine dinucleotide - reduced → 7-methyl-octanoyl-ACP + Nicotinamide adenine dinucleotide | cytoplasm | 1.3.1.9 | HMPREF9303_RS11390 | -
3OAS7M8: 7-methyl-octanoyl-ACPmalonyl-[acyl-carrier-protein] C-acyltransferase (decarboxylating) | 7-methyl-octanoyl-ACP + proton + Malonyl-[acyl-carrier protein] → 9-methyl-3-oxo-decanoyl-ACP + acyl carrier protein + Carbon dioxide | cytoplasm | 2.3.1.41 | (HMPREF9303_RS08860 or HMPREF9303_RS07825) and HMPREF9303_RS03960 | -
3OAR9M10: 9-methyl-3-oxo-decanoyl-ACPNADP+ oxidoreductase | 9-methyl-3-oxo-decanoyl-ACP + proton + Nicotinamide adenine dinucleotide phosphate - reduced ⇌ 9-methyl-3-hydroxy-decanoyl-ACP + Nicotinamide adenine dinucleotide phosphate | cytoplasm | 1.1.1.100 | HMPREF9303_RS05630 or HMPREF9303_RS07815 or HMPREF9303_RS07770 | -
3HAD9M10: 9-methyl-3-hydroxy-decanoyl-ACP hydro-lyase | 9-methyl-3-hydroxy-decanoyl-ACP → 9-methyl-trans-dec-2-enoyl-ACP + Water | cytoplasm | 4.2.1.59 | - | -
EAR9M10x: 9-methyl-trans-dec-2-enoyl-ACPNAD+ oxidoreductase (A-specific) | 9-methyl-trans-dec-2-enoyl-ACP + proton + Nicotinamide adenine dinucleotide - reduced → 9-methyl-decanoyl-ACP + Nicotinamide adenine dinucleotide | cytoplasm | 1.3.1.9 | HMPREF9303_RS11390 | -
3OAS9M10: 9-methyl-decanoyl-ACPmalonyl-[acyl-carrier-protein] C-acyltransferase (decarboxylating) | 9-methyl-decanoyl-ACP + proton + Malonyl-[acyl-carrier protein] → 11-methyl-3-oxo-dodecanoyl-ACP + acyl carrier protein + Carbon dioxide | cytoplasm | 2.3.1.41 | HMPREF9303_RS03960 and (HMPREF9303_RS08860 or HMPREF9303_RS07825) | -
3OAR11M12: 11-methyl-3-oxo-dodecanoyl-ACPNADP+ oxidoreductase | 11-methyl-3-oxo-dodecanoyl-ACP + proton + Nicotinamide adenine dinucleotide phosphate - reduced ⇌ 11-methyl-3-hydroxy-dodecanoyl-ACP + Nicotinamide adenine dinucleotide phosphate | cytoplasm | 1.1.1.100 | HMPREF9303_RS07770 or HMPREF9303_RS05630 or HMPREF9303_RS07815 | -
3HAD11M12: 11-methyl-3-hydroxy-dodecanoyl-ACP hydro-lyase | 11-methyl-3-hydroxy-dodecanoyl-ACP → 11-methyl-trans-dodec-2-enoyl-ACP + Water | cytoplasm | 4.2.1.59 | - | -
EAR11M12x: 11-methyl-trans-dodec-2-enoyl-ACPNAD+ oxidoreductase (A-specific) | 11-methyl-trans-dodec-2-enoyl-ACP + proton + Nicotinamide adenine dinucleotide - reduced → 11-methyl-dodecanoyl-ACP + Nicotinamide adenine dinucleotide | cytoplasm | 1.3.1.9 | HMPREF9303_RS11390 | -
3OAS11M12: 11-methyl-dodecanoyl-ACPmalonyl-[acyl-carrier-protein] C-acyltransferase (decarboxylating) | 11-methyl-dodecanoyl-ACP + proton + Malonyl-[acyl-carrier protein] → 13-methyl-3-oxo-tetra-decanoyl-ACP + acyl carrier protein + Carbon dioxide | cytoplasm | 2.3.1.41 | (HMPREF9303_RS08860 or HMPREF9303_RS07825) and HMPREF9303_RS03960 | -
3OAR13M14: 13-methyl-3-oxo-tetra-decanoyl-ACPNADP+ oxidoreductase | 13-methyl-3-oxo-tetra-decanoyl-ACP + proton + Nicotinamide adenine dinucleotide phosphate - reduced ⇌ 13-methyl-3-hydroxy-tetra-decanoyl-ACP + Nicotinamide adenine dinucleotide phosphate | cytoplasm | 1.1.1.100 | HMPREF9303_RS07770 or HMPREF9303_RS05630 or HMPREF9303_RS07815 | -
3HAD13M14: 13-methyl-3-hydroxy-tetra-decanoyl-ACP hydro-lyase | 13-methyl-3-hydroxy-tetra-decanoyl-ACP → 13-methyl-trans-tetra-dec-2-enoyl-ACP + Water | cytoplasm | 4.2.1.59 | - | -
EAR13M14x: 13-methyl-trans-tetra-dec-2-enoyl-ACPNAD+ oxidoreductase (A-specific) | 13-methyl-trans-tetra-dec-2-enoyl-ACP + proton + Nicotinamide adenine dinucleotide - reduced → 13-methyl-tetra-decanoyl-ACP + Nicotinamide adenine dinucleotide | cytoplasm | 1.3.1.9 | HMPREF9303_RS11390 | -
3OAS13M14: 13-methyl-tetra-decanoyl-ACPmalonyl-[acyl-carrier-protein] C-acyltransferase (decarboxylating) | 13-methyl-tetra-decanoyl-ACP + proton + Malonyl-[acyl-carrier protein] → 15-methyl-3-oxo-hexa-decanoyl-ACP + acyl carrier protein + Carbon dioxide | cytoplasm | 2.3.1.41 | (HMPREF9303_RS08860 or HMPREF9303_RS07825) and HMPREF9303_RS03960 | -
3OAR15M16: 15-methyl-3-oxo-hexa-decanoyl-ACPNADP+ oxidoreductase | 15-methyl-3-oxo-hexa-decanoyl-ACP + proton + Nicotinamide adenine dinucleotide phosphate - reduced ⇌ 15-methyl-3-hydroxy-hexa-decanoyl-ACP + Nicotinamide adenine dinucleotide phosphate | cytoplasm | 1.1.1.100 | HMPREF9303_RS07815 or HMPREF9303_RS05630 or HMPREF9303_RS07770 | -
3HAD15M16: 15-methyl-3-hydroxy-hexa-decanoyl-ACP hydro-lyase | 15-methyl-3-hydroxy-hexa-decanoyl-ACP → 15-methyl-trans-hexa-dec-2-enoyl-ACP + Water | cytoplasm | 4.2.1.59 | - | -
EAR15M16x: 15-methyl-trans-hexa-dec-2-enoyl-ACPNAD+ oxidoreductase (A-specific) | 15-methyl-trans-hexa-dec-2-enoyl-ACP + proton + Nicotinamide adenine dinucleotide - reduced → 15-methyl-hexa-decanoyl-ACP + Nicotinamide adenine dinucleotide | cytoplasm | 1.3.1.9 | HMPREF9303_RS11390 | -
3OAS4M3O6: 4-methyl-3-oxo-hexanoyl-ACPmalonyl-[acyl-carrier-protein] C-acyltransferase (decarboxylating) | 2-methylbutanoyl-ACP,2-methylbutyryl-ACP + proton + Malonyl-[acyl-carrier protein] → 4-methyl-3-oxo-hexanoyl-ACP + acyl carrier protein + Carbon dioxide | cytoplasm | 2.3.1.41 | (HMPREF9303_RS08860 or HMPREF9303_RS07825) and HMPREF9303_RS03960 | -
3OAR4M6: 4-methyl-3-oxo-hexanoyl-ACPNADP+ oxidoreductase | 4-methyl-3-oxo-hexanoyl-ACP + proton + Nicotinamide adenine dinucleotide phosphate - reduced ⇌ 4-methyl-3-hydroxy-hexanoyl-ACP + Nicotinamide adenine dinucleotide phosphate | cytoplasm | 1.1.1.100 | HMPREF9303_RS07815 or HMPREF9303_RS05630 or HMPREF9303_RS07770 | -
3HAD4M6: 4-methyl-3-hydroxy-hexanoyl-ACP hydro-lyase | 4-methyl-3-hydroxy-hexanoyl-ACP → 4-methyl-trans-hex-2-enoyl-ACP + Water | cytoplasm | 4.2.1.59 | - | -
EAR4M6x: 4-methyl-trans-hex-2-enoyl-ACPNAD+ oxidoreductase (A-specific) | 4-methyl-trans-hex-2-enoyl-ACP + proton + Nicotinamide adenine dinucleotide - reduced → 4-methyl-hexanoyl-ACP + Nicotinamide adenine dinucleotide | cytoplasm | 1.3.1.9 | HMPREF9303_RS11390 | -
3OAS4M6: 4-methyl-hexanoyl-ACPmalonyl-[acyl-carrier-protein] C-acyltransferase (decarboxylating) | 4-methyl-hexanoyl-ACP + proton + Malonyl-[acyl-carrier protein] → 6-methyl-3-oxo-octanoyl-ACP + acyl carrier protein + Carbon dioxide | cytoplasm | 2.3.1.41 | HMPREF9303_RS03960 and (HMPREF9303_RS07825 or HMPREF9303_RS08860) | -
3OAR6M8: 6-methyl-3-oxo-octanoyl-ACPNADP+ oxidoreductase | 6-methyl-3-oxo-octanoyl-ACP + proton + Nicotinamide adenine dinucleotide phosphate - reduced ⇌ 6-methyl-3-hydroxy-octanoyl-ACP + Nicotinamide adenine dinucleotide phosphate | cytoplasm | 1.1.1.100 | HMPREF9303_RS05630 or HMPREF9303_RS07815 or HMPREF9303_RS07770 | -
3HAD6M8: 6-methyl-3-hydroxy-octanoyl-ACP hydro-lyase | 6-methyl-3-hydroxy-octanoyl-ACP → 6-methyl-trans-oct-2-enoyl-ACP + Water | cytoplasm | 4.2.1.59 | - | -
EAR6M8x: 6-methyl-trans-oct-2-enoyl-ACPNAD+ oxidoreductase (A-specific) | 6-methyl-trans-oct-2-enoyl-ACP + proton + Nicotinamide adenine dinucleotide - reduced → 6-methyl-octanoyl-ACP + Nicotinamide adenine dinucleotide | cytoplasm | 1.3.1.9 | HMPREF9303_RS11390 | -
3OAS6M8: 6-methyl-octanoyl-ACPmalonyl-[acyl-carrier-protein] C-acyltransferase (decarboxylating) | 6-methyl-octanoyl-ACP + proton + Malonyl-[acyl-carrier protein] → 8-methyl-3-oxo-decanoyl-ACP + acyl carrier protein + Carbon dioxide | cytoplasm | 2.3.1.41 | HMPREF9303_RS03960 and (HMPREF9303_RS07825 or HMPREF9303_RS08860) | -
3OAR8M10: 8-methyl-3-oxo-decanoyl-ACPNADP+ oxidoreductase | 8-methyl-3-oxo-decanoyl-ACP + proton + Nicotinamide adenine dinucleotide phosphate - reduced ⇌ 8-methyl-3-hydroxy-decanoyl-ACP + Nicotinamide adenine dinucleotide phosphate | cytoplasm | 1.1.1.100 | HMPREF9303_RS05630 or HMPREF9303_RS07815 or HMPREF9303_RS07770 | -
3HAD8M10: 8-methyl-3-hydroxy-decanoyl-ACP hydro-lyase | 8-methyl-3-hydroxy-decanoyl-ACP → 8-methyl-trans-dec-2-enoyl-ACP + Water | cytoplasm | 4.2.1.59 | - | -
EAR8M10x: 8-methyl-trans-dec-2-enoyl-ACPNAD+ oxidoreductase (A-specific) | 8-methyl-trans-dec-2-enoyl-ACP + proton + Nicotinamide adenine dinucleotide - reduced → 8-methyl-decanoyl-ACP + Nicotinamide adenine dinucleotide | cytoplasm | 1.3.1.9 | HMPREF9303_RS11390 | -
3OAS8M10: 8-methyl-decanoyl-ACPmalonyl-[acyl-carrier-protein] C-acyltransferase (decarboxylating) | 8-methyl-decanoyl-ACP + proton + Malonyl-[acyl-carrier protein] → 10-methyl-3-oxo-dodecanoyl-ACP + acyl carrier protein + Carbon dioxide | cytoplasm | 2.3.1.41 | HMPREF9303_RS03960 and (HMPREF9303_RS08860 or HMPREF9303_RS07825) | -
3OAR10M12: 10-methyl-3-oxo-dodecanoyl-ACPNADP+ oxidoreductase | 10-methyl-3-oxo-dodecanoyl-ACP + proton + Nicotinamide adenine dinucleotide phosphate - reduced ⇌ 10-methyl-3-hydroxy-dodecanoyl-ACP + Nicotinamide adenine dinucleotide phosphate | cytoplasm | 1.1.1.100 | HMPREF9303_RS07770 or HMPREF9303_RS07815 or HMPREF9303_RS05630 | -
3HAD10M12: 10-methyl-3-hydroxy-dodecanoyl-ACP hydro-lyase | 10-methyl-3-hydroxy-dodecanoyl-ACP → 10-methyl-trans-dodec-2-enoyl-ACP + Water | cytoplasm | 4.2.1.59 | - | -
EAR10M12x: 10-methyl-trans-dodec-2-enoyl-ACPNAD+ oxidoreductase (A-specific) | 10-methyl-trans-dodec-2-enoyl-ACP + proton + Nicotinamide adenine dinucleotide - reduced → 10-methyl-dodecanoyl-ACP + Nicotinamide adenine dinucleotide | cytoplasm | 1.3.1.9 | HMPREF9303_RS11390 | -
3OAS10M12: 10-methyl-dodecanoyl-ACPmalonyl-[acyl-carrier-protein] C-acyltransferase (decarboxylating) | 10-methyl-dodecanoyl-ACP + proton + Malonyl-[acyl-carrier protein] → 12-methyl-3-oxo-tetra-decanoyl-ACP + acyl carrier protein + Carbon dioxide | cytoplasm | 2.3.1.41 | (HMPREF9303_RS08860 or HMPREF9303_RS07825) and HMPREF9303_RS03960 | -
3OAR12M14: 12-methyl-3-oxo-tetra-decanoyl-ACPNADP+ oxidoreductase | 12-methyl-3-oxo-tetra-decanoyl-ACP + proton + Nicotinamide adenine dinucleotide phosphate - reduced ⇌ 12-methyl-3-hydroxy-tetra-decanoyl-ACP + Nicotinamide adenine dinucleotide phosphate | cytoplasm | 1.1.1.100 | HMPREF9303_RS07770 or HMPREF9303_RS05630 or HMPREF9303_RS07815 | -
3HAD12M14: 12-methyl-3-hydroxy-tetra-decanoyl-ACP hydro-lyase | 12-methyl-3-hydroxy-tetra-decanoyl-ACP → 12-methyl-trans-tetra-dec-2-enoyl-ACP + Water | cytoplasm | 4.2.1.59 | - | -
EAR12M14x: 12-methyl-trans-tetra-dec-2-enoyl-ACPNAD+ oxidoreductase (A-specific) | 12-methyl-trans-tetra-dec-2-enoyl-ACP + proton + Nicotinamide adenine dinucleotide - reduced → 12-methyl-tetra-decanoyl-ACP + Nicotinamide adenine dinucleotide | cytoplasm | 1.3.1.9 | HMPREF9303_RS11390 | -
3OAS12M14: 12-methyl-tetra-decanoyl-ACPmalonyl-[acyl-carrier-protein] C-acyltransferase (decarboxylating) | 12-methyl-tetra-decanoyl-ACP + proton + Malonyl-[acyl-carrier protein] → 14-methyl-3-oxo-hexa-decanoyl-ACP + acyl carrier protein + Carbon dioxide | cytoplasm | 2.3.1.41 | HMPREF9303_RS03960 and (HMPREF9303_RS08860 or HMPREF9303_RS07825) | -
3OAR14M16: 14-methyl-3-oxo-hexa-decanoyl-ACPNADP+ oxidoreductase | 14-methyl-3-oxo-hexa-decanoyl-ACP + proton + Nicotinamide adenine dinucleotide phosphate - reduced ⇌ 14-methyl-3-hydroxy-hexa-decanoyl-ACP + Nicotinamide adenine dinucleotide phosphate | cytoplasm | 1.1.1.100 | HMPREF9303_RS07770 or HMPREF9303_RS07815 or HMPREF9303_RS05630 | -
3HAD14M16: 14-methyl-3-hydroxy-hexa-decanoyl-ACP hydro-lyase | 14-methyl-3-hydroxy-hexa-decanoyl-ACP → 14-methyl-trans-hexa-dec-2-enoyl-ACP + Water | cytoplasm | 4.2.1.59 | - | -
EAR14M16x: 14-methyl-trans-hexa-dec-2-enoyl-ACPNAD+ oxidoreductase (A-specific) | 14-methyl-trans-hexa-dec-2-enoyl-ACP + proton + Nicotinamide adenine dinucleotide - reduced → 14-methyl-hexa-decanoyl-ACP + Nicotinamide adenine dinucleotide | cytoplasm | 1.3.1.9 | HMPREF9303_RS11390 | -
EAR10M11x: 10-methyl-trans-undec-2-enoyl-ACPNAD+ oxidoreductase (A-specific) | 10-methyl-trans-undec-2-enoyl-ACP + proton + Nicotinamide adenine dinucleotide - reduced → 10-methyl-undecanoyl-ACP + Nicotinamide adenine dinucleotide | cytoplasm | 1.3.1.9 | HMPREF9303_RS11390 | -
3OAS10M11: 10-methyl-undecanoyl-ACPmalonyl-[acyl-carrier-protein] C-acyltransferase (decarboxylating) | 10-methyl-undecanoyl-ACP + proton + Malonyl-[acyl-carrier protein] → 12-methyl-3-oxo-tridecanoyl-ACP + acyl carrier protein + Carbon dioxide | cytoplasm | 2.3.1.41 | (HMPREF9303_RS08860 or HMPREF9303_RS07825) and HMPREF9303_RS03960 | -
3OAR12M13: 12-methyl-3-oxo-tridecanoyl-ACPNADP+ oxidoreductase | 12-methyl-3-oxo-tridecanoyl-ACP + proton + Nicotinamide adenine dinucleotide phosphate - reduced ⇌ 12-methyl-3-hydroxy-tridecanoyl-ACP + Nicotinamide adenine dinucleotide phosphate | cytoplasm | 1.1.1.100 | HMPREF9303_RS05630 or HMPREF9303_RS07815 or HMPREF9303_RS07770 | -
EAR12M13x: 12-methyl-trans-tridec-2-enoyl-ACPNAD+ oxidoreductase (A-specific) | 12-methyl-trans-tridec-2-enoyl-ACP + proton + Nicotinamide adenine dinucleotide - reduced → 12-methyl-tridecanoyl-ACP + Nicotinamide adenine dinucleotide | cytoplasm | 1.3.1.9 | HMPREF9303_RS11390 | -
3OAS12M13: 12-methyl-tridecanoyl-ACPmalonyl-[acyl-carrier-protein] C-acyltransferase (decarboxylating) | 12-methyl-tridecanoyl-ACP + proton + Malonyl-[acyl-carrier protein] → 14-methyl-3-oxo-pentadecanoyl-ACP + acyl carrier protein + Carbon dioxide | cytoplasm | 2.3.1.41 | HMPREF9303_RS03960 and (HMPREF9303_RS08860 or HMPREF9303_RS07825) | -
3OAR14M15: 14-methyl-3-oxo-pentadecanoyl-ACPNADP+ oxidoreductase | 14-methyl-3-oxo-pentadecanoyl-ACP + proton + Nicotinamide adenine dinucleotide phosphate - reduced ⇌ 14-methyl-3-hydroxy-pentadecanoyl-ACP + Nicotinamide adenine dinucleotide phosphate | cytoplasm | 1.1.1.100 | HMPREF9303_RS07815 or HMPREF9303_RS05630 or HMPREF9303_RS07770 | -
EAR14M15x: 14-methyl-trans-pentadec-2-enoyl-ACPNAD+ oxidoreductase (A-specific) | 14-methyl-trans-pentadec-2-enoyl-ACP + proton + Nicotinamide adenine dinucleotide - reduced → 14-methyl-pentadecanoyl-ACP + Nicotinamide adenine dinucleotide | cytoplasm | 1.3.1.9 | HMPREF9303_RS11390 | -
EAR160x: enoyl-[acyl-carrier-protein] reductase (NADH) (n-C16:0) | proton + Nicotinamide adenine dinucleotide - reduced + trans-Hexadec-2-enoyl-[acyl-carrier protein] → Nicotinamide adenine dinucleotide + Palmitoyl-ACP (n-C16:0ACP) | cytoplasm | 1.3.1.9 | HMPREF9303_RS11390 | -
3OAS180: 3-oxoacyl-[acyl-carrier-protein] synthase (n-C18:0) | proton + Malonyl-[acyl-carrier protein] + Palmitoyl-ACP (n-C16:0ACP) → 3-Oxooctadecanoyl-[acyl-carrier protein] + acyl carrier protein + Carbon dioxide | cytoplasm | 2.3.1.41 | (HMPREF9303_RS08860 or HMPREF9303_RS07825) and HMPREF9303_RS03960 | -
3OAR180: 3-oxoacyl-[acyl-carrier-protein] reductase (n-C18:0) | 3-Oxooctadecanoyl-[acyl-carrier protein] + proton + Nicotinamide adenine dinucleotide phosphate - reduced ⇌ (R)-3-Hydroxyoctadecanoyl-[acyl-carrier protein] + Nicotinamide adenine dinucleotide phosphate | cytoplasm | 1.1.1.100 | HMPREF9303_RS07815 or HMPREF9303_RS05630 or HMPREF9303_RS07770 | -
EAR180x: enoyl-[acyl-carrier-protein] reductase (NADH) (n-C18:0) | proton + Nicotinamide adenine dinucleotide - reduced + trans-octadec-2-enoyl-[acyl-carrier protein] → Nicotinamide adenine dinucleotide + Octadecanoyl-ACP (n-C18:0ACP) | cytoplasm | 1.3.1.9 | HMPREF9303_RS11390 | -
EAR4M5x: 4-methyl-trans-pent-2-enoyl-ACPNAD+ oxidoreductase (A-specific) | 4-methyl-trans-pent-2-enoyl-ACP + proton + Nicotinamide adenine dinucleotide - reduced → 4-methyl-pentanoyl-ACP + Nicotinamide adenine dinucleotide | cytoplasm | 1.3.1.9 | HMPREF9303_RS11390 | -
3OAS4M5: 4-methyl-pentanoyl-ACPmalonyl-[acyl-carrier-protein] C-acyltransferase (decarboxylating) | 4-methyl-pentanoyl-ACP + proton + Malonyl-[acyl-carrier protein] → 6-methyl-3-oxo-heptanoyl-ACP + acyl carrier protein + Carbon dioxide | cytoplasm | 2.3.1.41 | HMPREF9303_RS03960 and (HMPREF9303_RS07825 or HMPREF9303_RS08860) | -
3OAR6M7: 6-methyl-3-oxo-heptanoyl-ACPNADP+ oxidoreductase | 6-methyl-3-oxo-heptanoyl-ACP + proton + Nicotinamide adenine dinucleotide phosphate - reduced ⇌ 6-methyl-3-hydroxy-heptanoyl-ACP + Nicotinamide adenine dinucleotide phosphate | cytoplasm | 1.1.1.100 | HMPREF9303_RS05630 or HMPREF9303_RS07815 or HMPREF9303_RS07770 | -
EAR6M7x: 6-methyl-trans-hept-2-enoyl-ACPNAD+ oxidoreductase (A-specific) | 6-methyl-trans-hept-2-enoyl-ACP + proton + Nicotinamide adenine dinucleotide - reduced → 6-methyl-heptanoyl-ACP + Nicotinamide adenine dinucleotide | cytoplasm | 1.3.1.9 | HMPREF9303_RS11390 | -
3OAS6M7: 6-methyl-heptanoyl-ACPmalonyl-[acyl-carrier-protein] C-acyltransferase (decarboxylating) | 6-methyl-heptanoyl-ACP + proton + Malonyl-[acyl-carrier protein] → 8-methyl-3-oxo-nonanoyl-ACP + acyl carrier protein + Carbon dioxide | cytoplasm | 2.3.1.41 | (HMPREF9303_RS08860 or HMPREF9303_RS07825) and HMPREF9303_RS03960 | -
3OAR8M9: 8-methyl-3-oxo-nonanoyl-ACPNADP+ oxidoreductase | 8-methyl-3-oxo-nonanoyl-ACP + proton + Nicotinamide adenine dinucleotide phosphate - reduced ⇌ 8-methyl-3-hydroxy-nonanoyl-ACP + Nicotinamide adenine dinucleotide phosphate | cytoplasm | 1.1.1.100 | HMPREF9303_RS07770 or HMPREF9303_RS07815 or HMPREF9303_RS05630 | -
EAR8M9x: 8-methyl-trans-non-2-enoyl-ACPNAD+ oxidoreductase (A-specific) | 8-methyl-trans-non-2-enoyl-ACP + proton + Nicotinamide adenine dinucleotide - reduced → 8-methyl-nonanoyl-ACP + Nicotinamide adenine dinucleotide | cytoplasm | 1.3.1.9 | HMPREF9303_RS11390 | -
3OAS8M9: 8-methyl-nonanoyl-ACPmalonyl-[acyl-carrier-protein] C-acyltransferase (decarboxylating) | 8-methyl-nonanoyl-ACP + proton + Malonyl-[acyl-carrier protein] → 10-methyl-3-oxo-undecanoyl-ACP + acyl carrier protein + Carbon dioxide | cytoplasm | 2.3.1.41 | (HMPREF9303_RS08860 or HMPREF9303_RS07825) and HMPREF9303_RS03960 | -
3OAR10M11: 10-methyl-3-oxo-undecanoyl-ACPNADP+ oxidoreductase | 10-methyl-3-oxo-undecanoyl-ACP + proton + Nicotinamide adenine dinucleotide phosphate - reduced ⇌ 10-methyl-3-hydroxy-undecanoyl-ACP + Nicotinamide adenine dinucleotide phosphate | cytoplasm | 1.1.1.100 | HMPREF9303_RS07815 or HMPREF9303_RS05630 or HMPREF9303_RS07770 | -
FACOAL140i: Fatty-Acid- Coenzyme A Ligase (Tetradecanoate) | ATP + Coenzyme A + tetradecanoate (n-C14:0) → AMP + Diphosphate + Tetradecanoyl-CoA (n-C14:0CoA) | cytoplasm | 6.2.1.3 | HMPREF9303_RS02655 or WP_004352260.1 or HMPREF9303_RS07885 or WP_004354388.1 or HMPREF9303_RS02660 or HMPREF9303_RS11440 or WP_004352137.1 | -
FACOAL160i: C160 Fatty Acid Activation | ATP + Coenzyme A + Hexadecanoate (n-C16:0) → AMP + Palmitoyl-CoA (n-C16:0CoA) + Diphosphate | cytoplasm | 6.2.1.3 | WP_004354388.1 or HMPREF9303_RS07885 or HMPREF9303_RS02660 or HMPREF9303_RS02655 or WP_004352260.1 or WP_004352137.1 or HMPREF9303_RS11440 | -
FACOAL161: Fatty-Acid- Coenzyme A Ligase (Hexadecenoate) | ATP + Coenzyme A + Hexadecenoate (n-C16:1) ⇌ AMP + Hexadecenoyl-CoA (n-C16:1CoA) + Diphosphate | cytoplasm | - | WP_004352260.1 or HMPREF9303_RS02655 or HMPREF9303_RS02660 or WP_004354388.1 or HMPREF9303_RS07885 or HMPREF9303_RS11440 or WP_004352137.1 | -
FACOAL180i: C180 Fatty Acid Activation | ATP + Coenzyme A + octadecanoate (n-C18:0) → AMP + Diphosphate + Stearoyl-CoA (n-C18:0CoA) | cytoplasm | 6.2.1.3 | HMPREF9303_RS02660 or WP_004354388.1 or HMPREF9303_RS07885 or HMPREF9303_RS02655 or WP_004352260.1 or WP_004352137.1 or HMPREF9303_RS11440 | -
FACOAL181i: C181 Fatty Acid Activation | ATP + Coenzyme A + octadecenoate (n-C18:1) → AMP + Octadecenoyl-CoA (n-C18:1CoA) + Diphosphate | cytoplasm | 6.2.1.3 | HMPREF9303_RS02660 or WP_004354388.1 or HMPREF9303_RS07885 or WP_004352260.1 or HMPREF9303_RS02655 or WP_004352137.1 or HMPREF9303_RS11440 | -
FACOALAI15: fatty-acid--CoA ligase (ANTEISO15) | ATP + Coenzyme A + Fatty acid (Anteiso-C15:0) ⇌ fa4coa,Anteiso-C15:0 CoA Anteisopentadecanoyl-CoA + AMP + Diphosphate | cytoplasm | 6.2.1.3 | HMPREF9303_RS02655 or WP_004352260.1 or WP_004354388.1 or HMPREF9303_RS02660 or HMPREF9303_RS07885 or HMPREF9303_RS11440 or WP_004352137.1 | -
FACOALAI17: fatty-acid--CoA ligase (ANTEISO17) | ATP + Coenzyme A + Fatty acid (Anteiso-C17:0) ⇌ fa12coa,Anteiso-C17:0 CoA Anteisoheptadecanoyl-CoA + AMP + Diphosphate | cytoplasm | 6.2.1.3 | HMPREF9303_RS11440 or WP_004352137.1 or WP_004352260.1 or HMPREF9303_RS02655 or HMPREF9303_RS07885 or WP_004354388.1 or HMPREF9303_RS02660 | -
FACOALI14: fatty-acid--CoA ligase (ISO14) | ATP + Coenzyme A + Fatty acid (Iso-C14:0) ⇌ AMP + fa1coa,Iso-C14:0 CoA Isotetradecanoyl-CoA + Diphosphate | cytoplasm | 6.2.1.3 | HMPREF9303_RS02655 or WP_004352260.1 or WP_004354388.1 or HMPREF9303_RS07885 or HMPREF9303_RS02660 or HMPREF9303_RS11440 or WP_004352137.1 | -
FACOALI15: fatty-acid--CoA ligase (ISO15) | ATP + Coenzyme A + Fatty acid (Iso-C15:0) ⇌ AMP + fa3coa,Iso-C15:0 CoA Isopentadecanoyl-CoA + Diphosphate | cytoplasm | 6.2.1.3 | WP_004352260.1 or HMPREF9303_RS02655 or HMPREF9303_RS07885 or WP_004354388.1 or HMPREF9303_RS02660 or HMPREF9303_RS11440 or WP_004352137.1 | -
FACOALI16: fatty-acid--CoA ligase (ISO16) | ATP + Coenzyme A + Fatty acid (iso-C16:0) ⇌ AMP + fa6coa,Iso-C16:0 CoA Isohexadecanoyl-CoA + Diphosphate | cytoplasm | 6.2.1.3 | WP_004354388.1 or HMPREF9303_RS07885 or HMPREF9303_RS02660 or HMPREF9303_RS02655 or WP_004352260.1 or WP_004352137.1 or HMPREF9303_RS11440 | -
FACOALI17: fatty-acid--CoA ligase (ISO17) | ATP + Coenzyme A + Fatty acid (Iso-C17:0) ⇌ AMP + fa11coa, Iso-C17:0 CoA Isoheptadecanoyl-CoA + Diphosphate | cytoplasm | 6.2.1.3 | WP_004352137.1 or HMPREF9303_RS11440 or WP_004354388.1 or HMPREF9303_RS07885 or HMPREF9303_RS02660 or WP_004352260.1 or HMPREF9303_RS02655 | -
KAS14: beta-ketoacyl-ACP synthase | Acetyl-ACP + proton + Malonyl-[acyl-carrier protein] → acyl carrier protein + Acetoacetyl-ACP + Carbon dioxide | cytoplasm | 2.3.1.41 | ((HMPREF9303_RS07825 or HMPREF9303_RS08860) and HMPREF9303_RS03960) or HMPREF9303_RS07775 | -
3OAR40: 3-oxoacyl-[acyl-carrier-protein] reductase (n-C4:0) | Acetoacetyl-ACP + proton + Nicotinamide adenine dinucleotide phosphate - reduced ⇌ (3R)-3-Hydroxyacyl-[acyl-carrier protein] + Nicotinamide adenine dinucleotide phosphate | cytoplasm | 1.1.1.100 | HMPREF9303_RS05630 or HMPREF9303_RS07815 or HMPREF9303_RS07770 | -
3HAD40: 3-hydroxyacyl-[acyl-carrier-protein] dehydratase (n-C4:0) | (3R)-3-Hydroxyacyl-[acyl-carrier protein] → But-2-enoyl-[acyl-carrier protein] + Water | cytoplasm | 4.2.1.59 | - | -
EAR40x: enoyl-[acyl-carrier-protein] reductase (NADH) (n-C4:0) | But-2-enoyl-[acyl-carrier protein] + proton + Nicotinamide adenine dinucleotide - reduced → Butyryl-ACP (n-C4:0ACP) + Nicotinamide adenine dinucleotide | cytoplasm | 1.3.1.9 | HMPREF9303_RS11390 | -
3OAS60: 3-oxoacyl-[acyl-carrier-protein] synthase (n-C6:0) | Butyryl-ACP (n-C4:0ACP) + proton + Malonyl-[acyl-carrier protein] → 3-Oxohexanoyl-[acyl-carrier protein] + acyl carrier protein + Carbon dioxide | cytoplasm | 2.3.1.41 | (HMPREF9303_RS03960 and (HMPREF9303_RS08860 or HMPREF9303_RS07825)) or HMPREF9303_RS07775 | -
3OAR60: 3-oxoacyl-[acyl-carrier-protein] reductase (n-C6:0) | 3-Oxohexanoyl-[acyl-carrier protein] + proton + Nicotinamide adenine dinucleotide phosphate - reduced ⇌ (R)-3-Hydroxyhexanoyl-[acyl-carrier protein] + Nicotinamide adenine dinucleotide phosphate | cytoplasm | 1.1.1.100 | HMPREF9303_RS07770 or HMPREF9303_RS05630 or HMPREF9303_RS07815 | -
3HAD60: 3-hydroxyacyl-[acyl-carrier-protein] dehydratase (n-C6:0) | (R)-3-Hydroxyhexanoyl-[acyl-carrier protein] → Water + trans-Hex-2-enoyl-[acyl-carrier protein] | cytoplasm | 4.2.1.59 | - | -
EAR60x: enoyl-[acyl-carrier-protein] reductase (NADH) (n-C6:0) | proton + Nicotinamide adenine dinucleotide - reduced + trans-Hex-2-enoyl-[acyl-carrier protein] → Hexanoyl-ACP (n-C6:0ACP) + Nicotinamide adenine dinucleotide | cytoplasm | 1.3.1.9 | HMPREF9303_RS11390 | -
3OAS80: 3-oxoacyl-[acyl-carrier-protein] synthase (n-C8:0) | proton + Hexanoyl-ACP (n-C6:0ACP) + Malonyl-[acyl-carrier protein] → 3-Oxooctanoyl-[acyl-carrier protein] + acyl carrier protein + Carbon dioxide | cytoplasm | 2.3.1.41 | ((HMPREF9303_RS08860 or HMPREF9303_RS07825) and HMPREF9303_RS03960) or HMPREF9303_RS07775 | -
3OAR80: 3-oxoacyl-[acyl-carrier-protein] reductase (n-C8:0) | 3-Oxooctanoyl-[acyl-carrier protein] + proton + Nicotinamide adenine dinucleotide phosphate - reduced ⇌ (R)-3-Hydroxyoctanoyl-[acyl-carrier protein] + Nicotinamide adenine dinucleotide phosphate | cytoplasm | 1.1.1.100 | HMPREF9303_RS05630 or HMPREF9303_RS07815 or HMPREF9303_RS07770 | -
3HAD80: 3-hydroxyacyl-[acyl-carrier-protein] dehydratase (n-C8:0) | (R)-3-Hydroxyoctanoyl-[acyl-carrier protein] → Water + trans-Oct-2-enoyl-[acyl-carrier protein] | cytoplasm | 4.2.1.59 | - | -
EAR80x: enoyl-[acyl-carrier-protein] reductase (NADH) (n-C8:0) | proton + Nicotinamide adenine dinucleotide - reduced + trans-Oct-2-enoyl-[acyl-carrier protein] → Nicotinamide adenine dinucleotide + Octanoyl-ACP (n-C8:0ACP) | cytoplasm | 1.3.1.9 | HMPREF9303_RS11390 | -
3OAS100: 3-oxoacyl-[acyl-carrier-protein] synthase (n-C10:0) | proton + Malonyl-[acyl-carrier protein] + Octanoyl-ACP (n-C8:0ACP) → 3-Oxodecanoyl-[acyl-carrier protein] + acyl carrier protein + Carbon dioxide | cytoplasm | 2.3.1.41 | ((HMPREF9303_RS07825 or HMPREF9303_RS08860) and HMPREF9303_RS03960) or HMPREF9303_RS07775 | -
3OAR100: 3-oxoacyl-[acyl-carrier-protein] reductase (n-C10:0) | 3-Oxodecanoyl-[acyl-carrier protein] + proton + Nicotinamide adenine dinucleotide phosphate - reduced ⇌ (R)-3-Hydroxydecanoyl-[acyl-carrier protein] + Nicotinamide adenine dinucleotide phosphate | cytoplasm | 1.1.1.100 | HMPREF9303_RS07770 or HMPREF9303_RS05630 or HMPREF9303_RS07815 | -
3HAD100: 3-hydroxyacyl-[acyl-carrier-protein] dehydratase (n-C10:0) | (R)-3-Hydroxydecanoyl-[acyl-carrier protein] → Water + trans-Dec-2-enoyl-[acyl-carrier protein] | cytoplasm | 4.2.1.59 | - | -
EAR100x: enoyl-[acyl-carrier-protein] reductase (NADH) (n-C10:0) | proton + Nicotinamide adenine dinucleotide - reduced + trans-Dec-2-enoyl-[acyl-carrier protein] → Decanoyl-ACP (n-C10:0ACP) + Nicotinamide adenine dinucleotide | cytoplasm | 1.3.1.9 | HMPREF9303_RS11390 | -
3OAS120: 3-oxoacyl-[acyl-carrier-protein] synthase (n-C12:0) | Decanoyl-ACP (n-C10:0ACP) + proton + Malonyl-[acyl-carrier protein] → 3-Oxododecanoyl-[acyl-carrier protein] + acyl carrier protein + Carbon dioxide | cytoplasm | 2.3.1.41 | ((HMPREF9303_RS07825 or HMPREF9303_RS08860) and HMPREF9303_RS03960) or HMPREF9303_RS07775 | -
3OAR120: 3-oxoacyl-[acyl-carrier-protein] reductase (n-C12:0) | 3-Oxododecanoyl-[acyl-carrier protein] + proton + Nicotinamide adenine dinucleotide phosphate - reduced ⇌ (R)-3-Hydroxydodecanoyl-[acyl-carrier protein] + Nicotinamide adenine dinucleotide phosphate | cytoplasm | 1.1.1.100 | HMPREF9303_RS05630 or HMPREF9303_RS07815 or HMPREF9303_RS07770 | -
3HAD120: 3-hydroxyacyl-[acyl-carrier-protein] dehydratase (n-C12:0) | (R)-3-Hydroxydodecanoyl-[acyl-carrier protein] → Water + trans-Dodec-2-enoyl-[acyl-carrier protein] | cytoplasm | 4.2.1.59 | - | -
EAR120x: enoyl-[acyl-carrier-protein] reductase (NADH) (n-C12:0) | proton + Nicotinamide adenine dinucleotide - reduced + trans-Dodec-2-enoyl-[acyl-carrier protein] → Dodecanoyl-ACP (n-C12:0ACP) + Nicotinamide adenine dinucleotide | cytoplasm | 1.3.1.9 | HMPREF9303_RS11390 | -
3OAS140: 3-oxoacyl-[acyl-carrier-protein] synthase (n-C14:0) | Dodecanoyl-ACP (n-C12:0ACP) + proton + Malonyl-[acyl-carrier protein] → 3-Oxotetradecanoyl-[acyl-carrier protein] + acyl carrier protein + Carbon dioxide | cytoplasm | 2.3.1.41 | (HMPREF9303_RS03960 and (HMPREF9303_RS07825 or HMPREF9303_RS08860)) or HMPREF9303_RS07775 | -
3OAR140: 3-oxoacyl-[acyl-carrier-protein] reductase (n-C14:0) | 3-Oxotetradecanoyl-[acyl-carrier protein] + proton + Nicotinamide adenine dinucleotide phosphate - reduced ⇌ (R)-3-Hydroxytetradecanoyl-[acyl-carrier protein] + Nicotinamide adenine dinucleotide phosphate | cytoplasm | 1.1.1.100 | HMPREF9303_RS07770 or HMPREF9303_RS05630 or HMPREF9303_RS07815 | -
3HAD140: 3-hydroxyacyl-[acyl-carrier-protein] dehydratase (n-C14:0) | (R)-3-Hydroxytetradecanoyl-[acyl-carrier protein] → Water + trans-Tetradec-2-enoyl-[acyl-carrier protein] | cytoplasm | 4.2.1.59 | - | -
EAR140x: enoyl-[acyl-carrier-protein] reductase (NADH) (n-C14:0) | proton + Nicotinamide adenine dinucleotide - reduced + trans-Tetradec-2-enoyl-[acyl-carrier protein] → Myristoyl-ACP (n-C14:0ACP) + Nicotinamide adenine dinucleotide | cytoplasm | 1.3.1.9 | HMPREF9303_RS11390 | -
3OAS160: 3-oxoacyl-[acyl-carrier-protein] synthase (n-C16:0) | proton + Malonyl-[acyl-carrier protein] + Myristoyl-ACP (n-C14:0ACP) → 3-Oxohexadecanoyl-[acyl-carrier protein] + acyl carrier protein + Carbon dioxide | cytoplasm | 2.3.1.41 | (HMPREF9303_RS03960 and (HMPREF9303_RS08860 or HMPREF9303_RS07825)) or HMPREF9303_RS07775 | -
3OAR160: 3-oxoacyl-[acyl-carrier-protein] reductase (n-C16:0) | 3-Oxohexadecanoyl-[acyl-carrier protein] + proton + Nicotinamide adenine dinucleotide phosphate - reduced ⇌ R-3-hydroxypalmitoyl-[acyl-carrier protein] + Nicotinamide adenine dinucleotide phosphate | cytoplasm | 1.1.1.100 | HMPREF9303_RS07815 or HMPREF9303_RS05630 or HMPREF9303_RS07770 | -

Genes: HMPREF9303_RS07770, HMPREF9303_RS05630, HMPREF9303_RS07815, HMPREF9303_RS07825, HMPREF9303_RS08860, HMPREF9303_RS03960, HMPREF9303_RS07775, HMPREF9303_RS11390, HMPREF9303_RS02655, WP_004352260.1, HMPREF9303_RS07885, WP_004354388.1, HMPREF9303_RS02660, HMPREF9303_RS11440, WP_004352137.1